L-tyrosine biosynthesis in Nocardioides cavernaquae

Class: Amino-acid biosynthesis. Proteins placed by automatic annotation (unreviewed entries).

Sub-pathway: (4-hydroxyphenyl)pyruvate from prephenate (NAD(+) route)
Step 1 of 1: prephenate dehydrogenase (EC 1.3.1.12). Genes: D4739_14355 (A0A3A5HJA6)
  prephenate + NAD(+) = 3-(4-hydroxyphenyl)pyruvate + CO2 + NADH [RHEA:13869]
